# Vancomycin resistance - Chromobacterium haemolyticum
KEGG pathway chae01502
Organism: Chromobacterium haemolyticum (Prokaryotes > Bacteria > Betaproteobacteria > Chromobacterium)
The steps and any description are KEGG's general ones. This genome's genes are matched to them by orthology.
Class: Human Diseases > Drug resistance: antimicrobial

Vancomycin (VCM) is a glycopeptide antibiotic agent that inhibits the synthesis of peptidolgycan in the production of bacterial cell walls. It is active in most Gram-positive bacteria and acts by binding to the D-Ala-D-Ala C-terminus of pentapeptide, thus blocking the addition of subunits to the peptidoglycan backbone. The resistance to VCM was first described among enterococci in the late 1980s in Europe. Subsequently, vancomycin-resistant enteococci (VRE) have been observed in many countries. The genes encoding resistance are carried on plasmids that can tranfer themselves from cell to cell and on tranponsons that can jump from plamids to the chromosome. Up to now, at least six resistance operon types are characterized, namely VanA, VanB, VanC, VanD, VanE and VanG. The VanA and VanB operons are detected on plasmids or in the chromosome, whereas the rest are found in the chromosome. In addition, Streptomyces, which is non-pathogenic, non-glycopeptide-producing actinomycete, also shows high-level resistance to VCM. In Streptomyces, novel genes (vanK and vanJ) are characterized with no counterparts found in the resistance clusters of pathogenic bacteria. The expression of vancomycin resistance pathway is induced by the VanS-VanR two component system, and D-Ala-D-Lac or D-Ala-D-Ser dipsipeptides are formed in place of D-Ala-D-Ala dipeptide. Thus, VCM cannot bind to pentadepsipeptide[D-Lac] or pentadepsipeptide[D-Ser]. The D-Ala-D-Lac variation shows high levels of resistance to VCM, especially in VanA type, wheras the D-Ala-D-Ser variation shows low levels of resistance. The modified pepidoglycan can interact with cross-linking enzymes (PBPs), thus cell wall is successfully formed.

[Genes]
  CH06BL_10760: hypothetical protein [K08641; EC 3.4.13.22]
  CH06BL_24310: hypothetical protein [K08641; EC 3.4.13.22]
  ddl (CH06BL_02470): D-alanine--D-alanine ligase [K01921; EC 6.3.2.4]
  alr (CH06BL_11760): alanine racemase [K01775; EC 5.1.1.1]
  alr (CH06BL_38800): alanine racemase [K01775; EC 5.1.1.1]
  murF (CH06BL_02410): UDP-N-acetylmuramoyl-tripeptide--D-alanyl-D-alanine ligase [K01929; EC 6.3.2.10]
  mraY (CH06BL_02420): phospho-N-acetylmuramoyl-pentapeptide-transferase [K01000; EC 2.7.8.13]
  murG (CH06BL_02450): UDP-N-acetylglucosamine--N-acetylmuramyl-(pentapeptide) pyrophosphoryl-undecaprenol N-acetylglucosamine transferase [K02563; EC 2.4.1.227]
  CH06BL_06610: hypothetical protein [K07260; EC 3.4.17.14]

[Related pathways]
  Peptidoglycan biosynthesis
